GMP biosynthesis in Wuchereria bancrofti

Class: Purine metabolism. Proteins placed by automatic annotation (unreviewed entries).

Other members. Genes: WBA_LOCUS3978 (A0A3P7FJA7)
